MapMan bin: Phytohormone action > cytokinin > conjugation and degradation
Species: Solanum tuberosum
Database: MapMan bin assignment (PLAZA 5.0)
Identifier: 11.4.3
Parent bin: Phytohormone action > cytokinin
Child terms with annotated genes: Phytohormone action > cytokinin > conjugation and degradation > UDP-dependent glycosyl transferase (38); Phytohormone action > cytokinin > conjugation and degradation > cytokinin dehydrogenase (8)

Phytohormone action > cytokinin > conjugation and degradation > UDP-dependent glycosyl transferase (38):
- LOC102579626 (zeatin O-glucosyltransferase-like)
- LOC102581540 (zeatin O-glucosyltransferase-like)
- LOC102583618 (zeatin O-glucosyltransferase-like)
- LOC102583768 (zeatin O-glucosyltransferase-like)
- LOC102587175 (zeatin O-glucosyltransferase-like)
- LOC102587505 (zeatin O-glucosyltransferase-like)
- LOC102592693 (zeatin O-glucosyltransferase-like)
- LOC102593031 (zeatin O-glucosyltransferase-like)
- LOC102593364 (zeatin O-glucosyltransferase-like)
- LOC102595911 (zeatin O-glucosyltransferase-like)
- LOC102598510 (zeatin O-glucosyltransferase-like)
- LOC102598732 (zeatin O-glucosyltransferase-like)
- LOC102603176 (zeatin O-glucosyltransferase-like)
- LOC107060850 (zeatin O-glucosyltransferase-like)
- LOC107060907 (zeatin O-glucosyltransferase-like)
- LOC107061087 (zeatin O-glucosyltransferase-like)
- LOC107061994 (zeatin O-glucosyltransferase-like)
- LOC107061995 (zeatin O-xylosyltransferase-like)
- LOC107061998 (zeatin O-glucosyltransferase-like)
- LOC107062006 (zeatin O-xylosyltransferase-like)
- LOC107063220 (zeatin O-glucosyltransferase-like)
- PGSC0003DMG400000432
- PGSC0003DMG400005960
- PGSC0003DMG400008139
- PGSC0003DMG400012693
- PGSC0003DMG400012708
- PGSC0003DMG400016773
- PGSC0003DMG400027259
- PGSC0003DMG400027291
- PGSC0003DMG400029497
- PGSC0003DMG400029825
- PGSC0003DMG400030265
- PGSC0003DMG400032511
- PGSC0003DMG400035370
- PGSC0003DMG400037840
- PGSC0003DMG400039453
- PGSC0003DMG401029843
- PGSC0003DMG402012694

Phytohormone action > cytokinin > conjugation and degradation > cytokinin dehydrogenase (8):
- PGSC0003DMG400003754
- PGSC0003DMG400031420
- LOC102605861 (cytokinin dehydrogenase 7-like)
- LOC102591248 (putative transcription factor bHLH041)
- PGSC0003DMG400012718
- CKX3 (cytokinin oxidase/dehydrogenase)
- PGSC0003DMG400000277
- PGSC0003DMG400029845
